FMN biosynthesis in Paenilisteria rustica

Class: Cofactor biosynthesis. Proteins placed by automatic annotation (unreviewed entries).

Sub-pathway: FMN from riboflavin (ATP route)
Step 1 of 1: riboflavin kinase (EC 2.7.1.26); FAD synthase (EC 2.7.7.2). Genes: HPK16_03470 (A0A7W1T4K6)
  riboflavin + ATP = FMN + ADP + H(+) [RHEA:14357]
  FMN + ATP + H(+) = FAD + diphosphate [RHEA:17237]
